CTP biosynthesis via de novo pathway in candidate division MSBL1 archaeon SCGC-AAA261D19

Class: Pyrimidine metabolism. Proteins placed by automatic annotation (unreviewed entries).

Sub-pathway: CTP from UDP
Step 2 of 2: CTP synthase (glutamine hydrolyzing) (EC 6.3.4.2). Genes: AKJ43_00030 (A0A133V8V5)
  UTP + L-glutamine + ATP + H2O = CTP + L-glutamate + ADP + phosphate + 2 H(+) [RHEA:26426]
